Organism: Populus trichocarpa
Source: MapMan bin assignment (PLAZA 5.0)

Genes assigned to this bin (5):
LOC18098956 LOC7472990 LOC7475541 LOC7482872 LOC7487664

MapMan bin: Carbohydrate metabolism > oxidative pentose phosphate pathway > non-oxidative phase > ribose 5-phosphate isomerase
Identifier: 3.9.2.1
Parent bin: Carbohydrate metabolism > oxidative pentose phosphate pathway > non-oxidative phase
